Erythritol degradation in Ruegeria marisrubri

Class: Carbohydrate metabolism. Proteins placed by automatic annotation (unreviewed entries).

Member: L-erythrulose-1-phosphate isomerase (EC 5.3.1.33). Genes: tpiA (AVO45_06365, A0A0X3TY79)
  L-erythrulose 1-phosphate = D-erythrulose 4-phosphate [RHEA:49588]
